Molybdopterin biosynthesis in Salmonella bongori serovar 66:z41:- str. SA19983605

Class: Cofactor biosynthesis. Proteins placed by automatic annotation (unreviewed entries).

Member: molybdopterin synthase (EC 2.8.1.12). Genes: moaE (LFZ56_14665, A0A248KC82)
  2 [molybdopterin-synthase sulfur-carrier protein]-C-terminal-Gly-aminoethanethioate + cyclic pyranopterin phosphate + H2O = molybdopterin + 2 [molybdopterin-synthase sulfur-carrier protein]-C-terminal Gly-Gly + 2 H(+) [RHEA:26333]
Member: molybdopterin adenylyltransferase (EC 2.7.7.75). Genes: LFZ56_18380 (A0A248KDB2)
  molybdopterin + ATP + H(+) = adenylyl-molybdopterin + diphosphate [RHEA:31331]
Member: molybdopterin molybdotransferase (EC 2.10.1.1). Genes: LFZ56_14475 (A0A248KBC8)
  adenylyl-molybdopterin + molybdate = Mo-molybdopterin + AMP + H(+) [RHEA:35047]
Member: GTP 3',8-cyclase (EC 4.1.99.22). Genes: moaA (LFZ56_14685, A0A248KCD9)
  GTP + AH2 + S-adenosyl-L-methionine = (8S)-3',8-cyclo-7,8-dihydroguanosine 5'-triphosphate + 5'-deoxyadenosine + L-methionine + A + H(+) [RHEA:49576]
Member: cyclic pyranopterin monophosphate synthase (EC 4.6.1.17). Genes: moaC (LFZ56_14675, A0A248KBH4)
  (8S)-3',8-cyclo-7,8-dihydroguanosine 5'-triphosphate = cyclic pyranopterin phosphate + diphosphate [RHEA:49580]
Other members. Genes: moaD (LFZ56_14670, A0A248KAT6), moaB (LFZ56_14680, A0A248KAZ2)
